L-methionine biosynthesis via de novo pathway in Brevibacillus gelatini

Class: Amino-acid biosynthesis. Proteins placed by automatic annotation (unreviewed entries).

Sub-pathway: L-homoserine from L-aspartate
Step 1 of 3: aspartate kinase (EC 2.7.2.4). Genes: EDM57_11890 (A0A3M8B123), dapG (EDM57_03725, A0A3M8B8J0), EDM57_02460 (A0A3M8BCS4)
  L-aspartate + ATP = 4-phospho-L-aspartate + ADP [RHEA:23776]
Step 2 of 3: aspartate-semialdehyde dehydrogenase (EC 1.2.1.11). Genes: asd (EDM57_03720, A0A3M8B8X1)
  L-aspartate 4-semialdehyde + phosphate + NADP(+) = 4-phospho-L-aspartate + NADPH + H(+) [RHEA:24284]
Step 3 of 3: homoserine dehydrogenase (EC 1.1.1.3). Genes: EDM57_17255 (A0A3M8ATT8), EDM57_16780 (A0A3M8AU73), EDM57_05630 (A0A3M8B679)
  L-homoserine + NADP(+) = L-aspartate 4-semialdehyde + NADPH + H(+) [RHEA:15761]

Sub-pathway: L-methionine from L-homocysteine (MetH route)
Step 1 of 1: methionine synthase (EC 2.1.1.13). Genes: metH (EDM57_06825, A0A3M8B592)
  (6S)-5-methyl-5,6,7,8-tetrahydrofolate + L-homocysteine = (6S)-5,6,7,8-tetrahydrofolate + L-methionine [RHEA:11172]

Sub-pathway: O-acetyl-L-homoserine from L-homoserine
Step 1 of 1: homoserine O-acetyltransferase (EC 2.3.1.31). Genes: metA (EDM57_02885, A0A3M8B9Y6)
  L-homoserine + acetyl-CoA = O-acetyl-L-homoserine + CoA [RHEA:13701]
